Gut microbiome atlas model msp_0267: Folate biosynthesis
Organism: unclassified Bacteroides (metagenomic species pangenome msp_0267)
16 reactions.
The model file names no subsystems; reactions are grouped by the subsystem or pathway that their identifiers have in BiGG, VMH, KEGG or MetaCyc, so a group may be only a fragment of its pathway.

1. GTP 7,8-8,9-dihydrolase (rxn00302), EC 3.5.4.16
   H2O + GTP -> Formamidopyrimidine nucleoside triphosphate  (cytosol)

2. Formamidopyrimidine nucleoside triphosphate 7,8-8,9-dihydrolase (rxn03419), EC 3.5.4.16
   H2O + Formamidopyrimidine nucleoside triphosphate <-> Formate + H+ + 2,5-Diaminopyrimidine nucleoside triphosphate  (cytosol)

3. GTP 7,8-8,9-dihydrolase (rxn03421), EC 3.5.4.16, 6.-.-.-
   2,5-Diaminopyrimidine nucleoside triphosphate <-> 2,5-Diamino-6-(5'-triphosphoryl-3',4'-trihydroxy-2'-oxopentyl)- amino-4-oxopyrimidine  (cytosol)

4. 2-Amino-4-hydroxy-6-(erythro-1,2,3-trihydroxypropyl) (rxn03174), EC 3.5.4.16
   2,5-Diamino-6-(5'-triphosphoryl-3',4'-trihydroxy-2'-oxopentyl)- amino-4-oxopyrimidine -> H2O + 7,8-Dihydroneopterin 3'-triphosphate  (cytosol)

5. 2-Amino-4-hydroxy-6-(erythro-1,2,3-trihydroxypropyl) (rxn02986), EC 4.2.3.12
   7,8-Dihydroneopterin 3'-triphosphate <-> H+ + Triphosphate + 6-Pyruvoyltetrahydropterin  (cytosol)

6. 2-Amino-4-hydroxy-6-(erythro-1,2,3-trihydroxypropyl) (rxn03167), EC 3.1.3.1
   3 H2O + 7,8-Dihydroneopterin 3'-triphosphate -> 3 Phosphate + 3 H+ + Dihydroneopterin  (cytosol)

7. 2-Amino-4-hydroxy-6-(D-erythro-1,2,3-trihydroxypropyl)-7,8- (rxn02504), EC 4.1.2.25
   Dihydroneopterin <-> Glycolaldehyde + 6-hydroxymethyl dihydropterin  (cytosol)

8. 2-Amino-4-hydroxy-6-hydroxymethyl-7,8-dihydropteridine:4- (rxn02200), EC 2.5.1.15
   ABEE + 6-hydroxymethyl dihydropterin -> H2O + Dihydropteroate  (cytosol)

9. 7,8-dihydropteroate:L-glutamate ligase (ADP-forming) (rxn01603), EC 6.3.2.12, 6.3.2.17
   ATP + L-Glutamate + Dihydropteroate -> ADP + Phosphate + H+ + Dihydrofolate  (cytosol)

10. ATP:2-amino-4-hydroxy-6-hydroxymethyl-7,8-dihydropteridine (rxn02503), EC 2.7.6.3
   ATP + 6-hydroxymethyl dihydropterin -> AMP + 2-Amino-4-hydroxy-6-hydroxymethyl-7-8-dihydropteridinediphosphate  (cytosol)

11. 2-Amino-4-hydroxy-6-hydroxymethyl-7,8-dihydropteridine- (rxn02201), EC 2.5.1.15
   ABEE + 2-Amino-4-hydroxy-6-hydroxymethyl-7-8-dihydropteridinediphosphate -> PPi + Dihydropteroate  (cytosol)

12. chorismate:L-glutamine aminotransferase (rxn01257), EC 2.6.1.85
   L-Glutamine + Chorismate -> L-Glutamate + ADC  (cytosol)

13. Tetrahydrofolate:L-glutamate gamma-ligase (ADP-forming) (rxn00689), EC 6.3.2.17
   ATP + L-Glutamate + Tetrahydrofolate -> ADP + Phosphate + H+ + THF-L-glutamate  (cytosol)

14. 4-amino-4-deoxychorismate pyruvate-lyase (rxn03841), EC 4.1.3.38
   ADC -> Pyruvate + H+ + ABEE  (cytosol)

15. NADH:6,7-dihydropteridine oxidoreductase (rxn01313), EC 1.5.1.34
   NADH + H+ + Dihydrobiopterin -> NAD + Tetrahydrobiopterin  (cytosol)

16. NADPH:6,7-dihydropteridine oxidoreductase (rxn01314), EC 1.5.1.34
   NADPH + H+ + Dihydrobiopterin -> NADP + Tetrahydrobiopterin  (cytosol)